A KEGG organism pathway
Organism: Acidiphilium cryptum (Prokaryotes > Bacteria > Alphaproteobacteria > Acidiphilium)
Projected from a reference pathway through KEGG orthologs, so not all of it need apply to this organism.

Reactions
* (3S,6R)-6-Isopropenyl-3-methyl-2-oxo-oxepanone => (5R)-6-Hydroxy-5-isopropenyl-2-methylhexanoate. (3S,6R)-6-Isopropenyl-3-methyl-2-oxo-oxepanone + H2O <=> (5R)-6-Hydroxy-5-isopropenyl-2-methylhexanoate (R06391, EC 3.1.1.83). Catalysed by epsilon-lactone hydrolase: Acry_1086, Acry_0629.
* (4R,7R)-4-Isopropenyl-7-methyl-2-oxo-oxepanone => (3R)-6-Hydroxy-3-isopropenyl-heptanoate. (4R,7R)-4-Isopropenyl-7-methyl-2-oxo-oxepanone + H2O <=> (3R)-6-Hydroxy-3-isopropenyl-heptanoate (R06390, EC 3.1.1.83). Catalysed by epsilon-lactone hydrolase: Acry_1086, Acry_0629.
* Perillyl aldehyde => Perillic acid. Perillyl aldehyde + H2O + NAD+ <=> Perillic acid + NADH + H+ (R06366, EC 1.2.1.3). Catalysed by aldehyde dehydrogenase (NAD+): Acry_1254.
* (3S,6S)-6-Isopropenyl-3-methyl-2-oxo-oxepanone => (5S)-6-Hydroxy-5-isopropenyl-2-methylhexanoate. (3S,6S)-6-Isopropenyl-3-methyl-2-oxo-oxepanone + H2O <=> (5S)-6-Hydroxy-5-isopropenyl-2-methylhexanoate (R06393, EC 3.1.1.83). Catalysed by epsilon-lactone hydrolase: Acry_1086, Acry_0629.
* (4S,7R)-4-Isopropenyl-7-methyl-2-oxo-oxepanone => (3S)-6-Hydroxy-3-isopropenyl-heptanoate. (4S,7R)-4-Isopropenyl-7-methyl-2-oxo-oxepanone + H2O <=> (3S)-6-Hydroxy-3-isopropenyl-heptanoate (R06392, EC 3.1.1.83). Catalysed by epsilon-lactone hydrolase: Acry_1086, Acry_0629.

Name of this pathway: Limonene and pinene degradation - Acidiphilium cryptum
KEGG pathway acr00903
Class: Metabolism > Metabolism of terpenoids and polyketides
